# Fatty acid degradation - Xanthomonas tesorieronis
KEGG pathway xts00071
Organism: Xanthomonas tesorieronis (Prokaryotes > Bacteria > other Gammaproteobacteria > Xanthomonas)
Genes are placed on KEGG's reference pathway by orthology. The organism may not use every step.
Only part of this genome's gene assignments is listed here.
Class: Metabolism > Lipid metabolism

[Reactions]
3-Oxopalmitoyl-CoA <=> Tetradecanoyl-CoA + Acetyl-CoA. Tetradecanoyl-CoA + Acetyl-CoA <=> CoA + 3-Oxopalmitoyl-CoA (R03991, EC 2.3.1.16). Catalysed by acetyl-CoA acyltransferase: AB3X08_10565.
3-Oxotetradecanoyl-CoA <=> Lauroyl-CoA + Acetyl-CoA. Lauroyl-CoA + Acetyl-CoA <=> CoA + 3-Oxotetradecanoyl-CoA (R03858, EC 2.3.1.16). Catalysed by acetyl-CoA acyltransferase: AB3X08_10565.
3-Oxododecanoyl-CoA <=> Decanoyl-CoA + Acetyl-CoA. Decanoyl-CoA + Acetyl-CoA <=> CoA + 3-Oxododecanoyl-CoA (R04742, EC 2.3.1.16). Catalysed by acetyl-CoA acyltransferase: AB3X08_10565.
3-Oxodecanoyl-CoA <=> Octanoyl-CoA + Acetyl-CoA. Octanoyl-CoA + Acetyl-CoA <=> CoA + 3-Oxodecanoyl-CoA (R03778, EC 2.3.1.16). Catalysed by acetyl-CoA acyltransferase: AB3X08_10565.
3-Oxooctanoyl-CoA <=> Hexanoyl-CoA + Acetyl-CoA. Hexanoyl-CoA + Acetyl-CoA <=> CoA + 3-Oxooctanoyl-CoA (R04747, EC 2.3.1.16). Catalysed by acetyl-CoA acyltransferase: AB3X08_10565.
3-Oxohexanoyl-CoA <=> Butanoyl-CoA + Acetyl-CoA. Acetyl-CoA + Butanoyl-CoA <=> CoA + 3-Oxohexanoyl-CoA (R01177, EC 2.3.1.16, 2.3.1.9). Catalysed by acetyl-CoA C-acetyltransferase: AB3X08_14890; acetyl-CoA acyltransferase: AB3X08_10565.
Acetoacetyl-CoA <=> Acetyl-CoA. 2 Acetyl-CoA <=> CoA + Acetoacetyl-CoA (R00238, EC 2.3.1.16, 2.3.1.9). Catalysed by acetyl-CoA C-acetyltransferase: AB3X08_14890; acetyl-CoA acyltransferase: AB3X08_10565.
Hexadecanoic acid <=> Palmitoyl-CoA. ATP + Hexadecanoic acid + CoA <=> AMP + Palmitoyl-CoA + Diphosphate (R01280, EC 6.2.1.3). Catalysed by long-chain-fatty-acid---CoA ligase: AB3X08_11825.
Primary alcohol <=> Aldehyde. Primary alcohol + NAD+ <=> Aldehyde + NADH + H+ (R00623, EC 1.1.1.1). Catalysed by alcohol dehydrogenase, propanol-preferring: adhP (AB3X08_00160).
Aldehyde <=> Fatty acid. Aldehyde + NAD+ + H2O <=> Fatty acid + NADH + H+ (R00631, EC 1.2.1.3). Catalysed by aldehyde dehydrogenase (NAD+): AB3X08_08360.

[Modules complete in this genome]
beta-Oxidation, acyl-CoA synthesis (M00086)
beta-Oxidation (M00087)
